Glycine and Serine Metabolism in Corynebacterium ulceribovis DSM 45146
Subsystem of EMBL GEMs Corynebacterium ulceribovis DSM 45146, a genome-scale metabolic model of Corynebacterium ulceribovis DSM 45146. It holds 8 reactions and 7 genes.
The model file names no subsystems; reactions are grouped by the subsystem or pathway that their identifiers have in BiGG, VMH, KEGG or MetaCyc, so a group may be only a fragment of its pathway.

1. D-serine dehydrogenase
   NADP+ + D-Serine <-> 2-Aminomalonate semialdehyde + H+ + NADPH  (cytosol)
   Genes: WP_018025137.1

2. L-serine dehydrogenase, EC 1.1.1.276
   NADP+ + L-Serine <-> 2-Aminomalonate semialdehyde + H+ + NADPH  (cytosol)
   Genes: WP_018025137.1

3. Glycerate kinase, EC 2.7.1.31
   ATP + (R)-Glycerate -> D-Glycerate 2-phosphate + ADP + H+  (cytosol)

4. Phosphoglycerate dehydrogenase, EC 1.1.1.95
   3-Phospho-D-glycerate + NAD+ -> 3-Phosphohydroxypyruvate + H+ + NADH  (cytosol)
   Genes: WP_026162141.1

5. Phosphoserine transaminase, EC 2.6.1.52
   3-Phosphohydroxypyruvate + L-Glutamate -> 2-Oxoglutarate + O-Phospho-L-serine  (cytosol)
   Genes: WP_018024201.1

6. Phosphoserine phosphatase (L-serine), EC 3.1.3.3
   H2O + O-Phospho-L-serine -> Phosphate + L-Serine  (cytosol)
   Genes: WP_018023211.1 or WP_083879981.1

7. Glycine hydroxymethyltransferase, reversible, EC 2.1.2.1
   L-Serine + 5,6,7,8-Tetrahydrofolate <-> Glycine + H2O + 5,10-Methylenetetrahydrofolate  (cytosol)
   Genes: WP_018023543.1

8. L-serine deaminase, EC 4.3.1.19
   L-Serine -> Ammonium + Pyruvate  (cytosol)
   Genes: WP_026162343.1